Organism: Companilactobacillus paralimentarius DSM 13238 = JCM 10415. Proteins placed by automatic annotation (unreviewed entries).

Sub-pathway: FAD from FMN
Step 1 of 1: FAD synthase (EC 2.7.7.2); riboflavin kinase (EC 2.7.1.26). Genes: FD33_GL000296 (A0A0R1PLT6)
  FMN + ATP + H(+) = FAD + diphosphate [RHEA:17237]
  riboflavin + ATP = FMN + ADP + H(+) [RHEA:14357]

Pathway: FAD biosynthesis (cofactor biosynthesis) in Companilactobacillus paralimentarius DSM 13238 = JCM 10415.
